# Pantothenate and CoA biosynthesis - Gordonia pseudamarae
KEGG pathway gpd00770
Organism: Gordonia pseudamarae (Prokaryotes > Bacteria > Actinomycetota > Gordonia)
Genes are placed on KEGG's reference pathway by orthology. The organism may not use every step.
Class: Metabolism > Metabolism of cofactors and vitamins

Coenzyme A biosynthesis, pantothenate => CoA (module M00120, complete in this genome)
1. Pantothenate => D-4'-Phosphopantothenate. ATP + Pantothenate <=> ADP + D-4'-Phosphopantothenate (R03018, EC 2.7.1.33). Catalysed by type I pantothenate kinase: GII33_06585; type III pantothenate kinase: GII33_03740.
2. D-4'-Phosphopantothenate => (R)-4'-Phosphopantothenoyl-L-cysteine. CTP + D-4'-Phosphopantothenate + L-Cysteine <=> CMP + Diphosphate + (R)-4'-Phosphopantothenoyl-L-cysteine (R04231, EC 6.3.2.5). Catalysed by phosphopantothenoylcysteine decarboxylase / phosphopantothenate---cysteine ligase: coaBC (GII33_11850).
3. (R)-4'-Phosphopantothenoyl-L-cysteine => Pantetheine 4'-phosphate. (R)-4'-Phosphopantothenoyl-L-cysteine <=> Pantetheine 4'-phosphate + CO2 (R03269, EC 4.1.1.36). Catalysed by phosphopantothenoylcysteine decarboxylase / phosphopantothenate---cysteine ligase: coaBC.
4. Pantetheine 4'-phosphate <=> Dephospho-CoA. ATP + Pantetheine 4'-phosphate <=> Diphosphate + Dephospho-CoA (R03035, EC 2.7.7.3). Catalysed by pantetheine-phosphate adenylyltransferase: coaD (GII33_08960).
5. Dephospho-CoA => CoA. ATP + Dephospho-CoA <=> ADP + CoA (R00130, EC 2.7.1.24). Catalysed by dephospho-CoA kinase: GII33_12830.

Pantothenate biosynthesis, valine/L-aspartate => pantothenate (module M00119, partly present)
1. L-Valine <=> 3-Methyl-2-oxobutanoic acid. L-Valine + 2-Oxoglutarate <=> 3-Methyl-2-oxobutanoic acid + L-Glutamate (R01214, EC 2.6.1.42). Catalysed by branched-chain amino acid aminotransferase: GII33_13650.
2. 3-Methyl-2-oxobutanoic acid => 2-Dehydropantoate. 5,10-Methylenetetrahydrofolate + 3-Methyl-2-oxobutanoic acid + H2O <=> Tetrahydrofolate + 2-Dehydropantoate (R01226, EC 2.1.2.11). Catalysed by 3-methyl-2-oxobutanoate hydroxymethyltransferase: panB (GII33_13735).
3. 2-Dehydropantoate <=> (R)-Pantoate. Reaction R02472. No gene is listed for this step.
4. New starting compound: L-Aspartate => beta-Alanine. L-Aspartate <=> beta-Alanine + CO2 (R00489, EC 4.1.1.11). Catalysed by aspartate 1-decarboxylase: GII33_03735.
5. (R)-Pantoate + beta-Alanine => Pantothenate. ATP + (R)-Pantoate + beta-Alanine <=> AMP + Diphosphate + Pantothenate (R02473, EC 6.3.2.1). Catalysed by pantoate--beta-alanine ligase: GII33_03730.

Further reactions
* 3-Aminopropanal => beta-Alanine. 3-Aminopropanal + NAD+ + H2O <=> beta-Alanine + NADH + H+ (R00904, EC 1.2.1.3). Catalysed by aldehyde dehydrogenase (NAD+): GII33_02970, GII33_04160, GII33_04615, GII33_05865, GII33_06410, GII33_14960, GII33_17760, GII33_19065, GII33_19860, GII33_19935.
* Pantetheine 4'-phosphate <=> Dephospho-CoA. Dephospho-CoA + H2O <=> Pantetheine 4'-phosphate + AMP (R03036, EC 3.6.1.9). Catalysed by nucleoside triphosphate diphosphatase: GII33_06290.
* CoA + Apo-[acyl-carrier protein] => Acyl-carrier protein + Adenosine 3',5'-bisphosphate. CoA + Apo-[acyl-carrier protein] <=> Adenosine 3',5'-bisphosphate + Acyl-carrier protein (R01625, EC 2.7.8.7). Catalysed by holo-[acyl-carrier protein] synthase: GII33_08375; enterobactin synthetase component D / holo-[acyl-carrier protein] synthase: GII33_09595.
* Acyl-carrier protein => Pantetheine 4'-phosphate + Apo-[acyl-carrier protein]. Acyl-carrier protein + H2O <=> Pantetheine 4'-phosphate + Apo-[acyl-carrier protein] (R01623, EC 3.1.4.14). Catalysed by [acyl-carrier-protein] phosphodiesterase: GII33_09565.
* Pyruvate => (S)-2-Acetolactate. (S)-2-Acetolactate + CO2 <=> 2 Pyruvate (R00226, EC 2.2.1.6). Catalysed by acetolactate synthase I/II/III large subunit: GII33_12700, GII33_14720; acetolactate synthase I/III small subunit: ilvN (GII33_14715).
* (S)-2-Acetolactate => (R)-2,3-Dihydroxy-3-methylbutanoate. (R)-2,3-Dihydroxy-3-methylbutanoate + NADP+ <=> (S)-2-Acetolactate + NADPH + H+ (R04439, EC 1.1.1.86). Catalysed by ketol-acid reductoisomerase: ilvC (GII33_14710).
* (R)-2,3-Dihydroxy-3-methylbutanoate => 3-Methyl-2-oxobutanoic acid. (R)-2,3-Dihydroxy-3-methylbutanoate <=> 3-Methyl-2-oxobutanoic acid + H2O (R04441, EC 4.2.1.9). Catalysed by dihydroxy-acid dehydratase: ilvD (GII33_14730).
* Pantetheine => Pantetheine 4'-phosphate. ATP + Pantetheine <=> ADP + Pantetheine 4'-phosphate (R02971, EC 2.7.1.33). Catalysed by type I pantothenate kinase: GII33_06585; type III pantothenate kinase: GII33_03740.
* N-((R)-Pantothenoyl)-L-cysteine => (R)-4'-Phosphopantothenoyl-L-cysteine. ATP + N-((R)-Pantothenoyl)-L-cysteine <=> ADP + (R)-4'-Phosphopantothenoyl-L-cysteine (R04391, EC 2.7.1.33). Catalysed by type I pantothenate kinase: GII33_06585; type III pantothenate kinase: GII33_03740.

Compounds on the reference map, across all species
CoA; Pyruvate; L-Aspartate; Adenosine 3',5'-bisphosphate; L-Cysteine; beta-Alanine; Uracil; 3-Methyl-2-oxobutanoic acid; L-Valine; Acyl-carrier protein; 5,6-Dihydrouracil; (R)-Pantoate; Spermine; Pantetheine; Pantothenate; Dephospho-CoA; 2-Dehydropantoate; (R)-4-Dehydropantoate; (R)-3,3-Dimethylmalate; Pantetheine 4'-phosphate; 3-Ureidopropionate; D-4'-Phosphopantothenate; Apo-[acyl-carrier protein]; N-((R)-Pantothenoyl)-L-cysteine; (R)-2,3-Dihydroxy-3-methylbutanoate; (R)-4'-Phosphopantothenoyl-L-cysteine; 3-Aminopropanal; Pantothenol; (S)-2-Acetolactate; (R)-4-Phosphopantoate

Modules complete in this genome
* Valine/isoleucine biosynthesis, pyruvate => valine / 2-oxobutanoate => isoleucine (M00019)
* Coenzyme A biosynthesis, pantothenate => CoA (M00120)

Related pathways
* Glycolysis / Gluconeogenesis; Pyrimidine metabolism; Alanine, aspartate and glutamate metabolism; Cysteine and methionine metabolism; Arginine and proline metabolism; beta-Alanine metabolism; Propanoate metabolism
